Organism: Allosphingorhabdus lutea. Proteins placed by automatic annotation (unreviewed entries).

Sub-pathway: N(2)-acetyl-L-ornithine from L-glutamate
Step 1 of 4: amino-acid N-acetyltransferase (EC 2.3.1.1); glutamate N-acetyltransferase (EC 2.3.1.35). Genes: argJ (LPB140_08135, A0A1L3JCA5)
  L-glutamate + acetyl-CoA = N-acetyl-L-glutamate + CoA + H(+) [RHEA:24292]
  N(2)-acetyl-L-ornithine + L-glutamate = N-acetyl-L-glutamate + L-ornithine [RHEA:15349]
Step 2 of 4: acetylglutamate kinase (EC 2.7.2.8). Genes: argB (LPB140_01560, A0A1L3J9G8)
  N-acetyl-L-glutamate + ATP = N-acetyl-L-glutamyl 5-phosphate + ADP [RHEA:14629]
Step 3 of 4: N-acetyl-gamma-glutamyl-phosphate reductase (EC 1.2.1.38). Genes: argC (LPB140_10210, A0A1L3JD62)
  N-acetyl-L-glutamate 5-semialdehyde + phosphate + NADP(+) = N-acetyl-L-glutamyl 5-phosphate + NADPH + H(+) [RHEA:21588]
Step 4 of 4: acetylornithine transaminase (EC 2.6.1.11). Genes: argD (LPB140_04965, A0A1L3JAU5)
  N(2)-acetyl-L-ornithine + 2-oxoglutarate = N-acetyl-L-glutamate 5-semialdehyde + L-glutamate [RHEA:18049]

Sub-pathway: carbamoyl phosphate from bicarbonate
Step 1 of 1: carbamoyl-phosphate synthase (glutamine-hydrolyzing) (EC 6.3.5.5). Genes: carA (LPB140_08025, A0A1L3JC88)
  hydrogencarbonate + L-glutamine + 2 ATP + H2O = carbamoyl phosphate + L-glutamate + 2 ADP + phosphate + 2 H(+) [RHEA:18633]
  L-glutamine + H2O = L-glutamate + NH4(+) [RHEA:15889]
Step 1 of 1: carbamoyl-phosphate synthase (glutamine-hydrolyzing) (EC 6.3.5.5); carbamoyl-phosphate synthase (ammonia) (EC 6.3.4.16). Genes: carB (LPB140_08020, A0A1L3JCF6)
  hydrogencarbonate + L-glutamine + 2 ATP + H2O = carbamoyl phosphate + L-glutamate + 2 ADP + phosphate + 2 H(+) [RHEA:18633]
  hydrogencarbonate + NH4(+) + 2 ATP = carbamoyl phosphate + 2 ADP + phosphate + 2 H(+) [RHEA:18029]

Sub-pathway: L-arginine from L-ornithine and carbamoyl phosphate
Step 2 of 3: argininosuccinate synthase (EC 6.3.4.5). Genes: argG (LPB140_11515, A0A1L3JDW8)
  L-citrulline + L-aspartate + ATP = 2-(N(omega)-L-arginino)succinate + AMP + diphosphate + H(+) [RHEA:10932]
Step 3 of 3: argininosuccinate lyase (EC 4.3.2.1). Genes: argH (LPB140_04020, A0A1L3JEK3)
  2-(N(omega)-L-arginino)succinate = fumarate + L-arginine [RHEA:24020]

Pathway: L-arginine biosynthesis (amino-acid biosynthesis) in Allosphingorhabdus lutea.
